Cysteine and methionine metabolism - Streptococcus pantholopis
KEGG pathway spat00270
Organism: Streptococcus pantholopis (Prokaryotes > Bacteria > Bacilli > Streptococcus)
Genes are placed on KEGG's reference pathway by orthology. The organism may not use every step.
Class: Metabolism > Amino acid metabolism

Cysteine and methionine are sulfur-containing amino acids. Cysteine is synthesized from serine through different pathways in different organism groups. In bacteria and plants, cysteine is converted from serine (via acetylserine) by transfer of hydrogen sulfide. In animals, methionine-derived homocysteine is used as sulfur source and its condensation product with serine (cystathionine) is converted to cysteine. Cysteine is metabolized to pyruvate in multiple routes. Methionine is an essential amino acid, which animals cannot synthesize. In bacteria and plants, methionine is synthesized from aspartate. S-Adenosylmethionine (SAM), synthesized from methionine and ATP, is a methyl group donor in many important transfer reactions including DNA methylation for regulation of gene expression. SAM may also be used to regenerate methionine in the methionine salvage pathway.

Cysteine biosynthesis, serine => cysteine (module M00021, complete in this genome):
(1) L-Serine <=> O-Acetyl-L-serine. L-Serine + Acetyl-CoA <=> O-Acetyl-L-serine + CoA (R00586, EC 2.3.1.30). Catalysed by serine O-acetyltransferase: A0O21_08010.
(2) O-Acetyl-L-serine + Hydrogen sulfide => L-Cysteine. O-Acetyl-L-serine + Hydrogen sulfide <=> L-Cysteine + Acetate (R00897, EC 2.5.1.47). Catalysed by cysteine synthase: A0O21_02345, A0O21_07170.

Methionine biosynthesis, aspartate => homoserine => methionine (module M00017, partly present):
(1) L-Aspartate => 4-Phospho-L-aspartate. ATP + L-Aspartate <=> ADP + 4-Phospho-L-aspartate (R00480, EC 2.7.2.4). Catalysed by aspartate kinase: A0O21_07510.
(2) 4-Phospho-L-aspartate => L-Aspartate 4-semialdehyde. L-Aspartate 4-semialdehyde + Orthophosphate + NADP+ <=> 4-Phospho-L-aspartate + NADPH + H+ (R02291, EC 1.2.1.11). Catalysed by aspartate-semialdehyde dehydrogenase: A0O21_04465.
(3) L-Aspartate 4-semialdehyde <=> L-Homoserine. L-Homoserine + NAD+ <=> L-Aspartate 4-semialdehyde + NADH + H+ (R01773, EC 1.1.1.3). Catalysed by homoserine dehydrogenase: A0O21_03960. Alternatively: L-Homoserine + NADP+ <=> L-Aspartate 4-semialdehyde + NADPH + H+ (R01775, EC 1.1.1.3). Catalysed by homoserine dehydrogenase: A0O21_03960.
(4) L-Homoserine <=> O-Succinyl-L-homoserine. Succinyl-CoA + L-Homoserine <=> CoA + O-Succinyl-L-homoserine (R01777, EC 2.3.1.46). Catalysed by homoserine O-succinyltransferase/O-acetyltransferase: A0O21_05900.
(5) O-Succinyl-L-homoserine => L-Cystathionine. O-Succinyl-L-homoserine + L-Cysteine <=> L-Cystathionine + Succinate (R03260, EC 2.5.1.48). Catalysed by cystathionine gamma-synthase: A0O21_01695.
(6) From the product of step 3: L-Homoserine => O-Phospho-L-homoserine. ATP + L-Homoserine <=> ADP + O-Phospho-L-homoserine (R01771, EC 2.7.1.39). Catalysed by homoserine kinase: A0O21_03965.
(7) O-Phospho-L-homoserine => L-Cystathionine. Reaction R13363. No gene is listed for this step.
(8) L-Cystathionine => L-Homocysteine. L-Cystathionine + H2O <=> L-Homocysteine + Ammonia + Pyruvate (R01286, EC 4.4.1.13). Catalysed by cysteine-S-conjugate beta-lyase: A0O21_01700, A0O21_01775.
(9) L-Homocysteine => L-Methionine. Reaction R00946 or R04405. No gene is listed for this step.

Cysteine biosynthesis, methionine => cysteine (module M00609, partly present):
(1) L-Methionine => S-Adenosyl-L-methionine. Orthophosphate + Diphosphate + S-Adenosyl-L-methionine <=> ATP + L-Methionine + H2O (R00177, EC 2.5.1.6). Catalysed by S-adenosylmethionine synthetase: A0O21_06160, A0O21_08985.
(2) S-Adenosyl-L-methionine => S-Adenosyl-L-homocysteine. Reaction R10404. No gene is listed for this step.
(3) S-Adenosyl-L-homocysteine => S-Ribosyl-L-homocysteine. S-Adenosyl-L-homocysteine + H2O <=> S-Ribosyl-L-homocysteine + Adenine (R00194, EC 3.2.2.9). Catalysed by adenosylhomocysteine nucleosidase: A0O21_04110.
(4) S-Ribosyl-L-homocysteine => L-Homocysteine. S-Ribosyl-L-homocysteine <=> (S)-4,5-Dihydroxypentane-2,3-dione + L-Homocysteine (R01291, EC 4.4.1.21). Catalysed by S-ribosylhomocysteine lyase: A0O21_07250.
(5) L-Homocysteine => L-Cystathionine. Reaction R10305. No gene is listed for this step.
(6) L-Cystathionine <=> L-Cysteine. Reaction R01001. No gene is listed for this step.

Further reactions:
- 5'-Methylthioadenosine => 5-Methylthio-D-ribose. 5'-Methylthioadenosine + H2O <=> Adenine + 5-Methylthio-D-ribose (R01401, EC 3.2.2.9). Catalysed by adenosylhomocysteine nucleosidase: A0O21_04110.
- Methanethiol => L-Methionine. O-Acetyl-L-homoserine + Methanethiol <=> L-Methionine + Acetate (R00651, EC 2.5.1.49). Catalysed by O-acetylhomoserine (thiol)-lyase: A0O21_04915.
- L-Homocysteine => L-Methionine. S-Methyl-L-methionine + L-Homocysteine <=> 2 L-Methionine (R11063, EC 2.1.1.10). Catalysed by homocysteine S-methyltransferase: mmuM (A0O21_03850).
- L-Homoserine => O-Acetyl-L-homoserine. Acetyl-CoA + L-Homoserine <=> CoA + O-Acetyl-L-homoserine (R01776, EC 2.3.1.31). Catalysed by homoserine O-succinyltransferase/O-acetyltransferase: A0O21_05900.
- O-Acetyl-L-homoserine => L-Homocysteine. O-Acetyl-L-homoserine + Hydrogen sulfide <=> L-Homocysteine + Acetate (R01287, EC 2.5.1.49). Catalysed by O-acetylhomoserine (thiol)-lyase: A0O21_04915.
- O-Acetyl-L-homoserine => L-Homocysteine. O-Acetyl-L-homoserine + Thiosulfate + Thioredoxin + H+ <=> L-Homocysteine + Sulfite + Thioredoxin disulfide + Acetate (R02026). Catalysed by cystathionine gamma-synthase: A0O21_01695; O-acetylhomoserine (thiol)-lyase: A0O21_04915.
- O-Acetyl-L-homoserine => L-Cystathionine. O-Acetyl-L-homoserine + L-Cysteine <=> L-Cystathionine + Acetate (R03217, EC 2.5.1.48). Catalysed by cystathionine gamma-synthase: A0O21_01695.
- O-Succinyl-L-homoserine => 2-Oxobutanoate. O-Succinyl-L-homoserine + H2O <=> 2-Oxobutanoate + Succinate + Ammonia (R00999, EC 2.5.1.48). Catalysed by cystathionine gamma-synthase: A0O21_01695.
- 2-Oxobutanoate <=> (S)-2-Aminobutanoate. (S)-2-Aminobutanoate + 2-Oxoglutarate <=> 2-Oxobutanoate + L-Glutamate (R10991, EC 2.6.1.42). Catalysed by branched-chain amino acid aminotransferase: A0O21_05065.
- (S)-2-Aminobutanoate => gamma-L-Glutamyl-L-2-aminobutyrate. ATP + L-Glutamate + (S)-2-Aminobutanoate <=> ADP + Orthophosphate + gamma-L-Glutamyl-L-2-aminobutyrate (R10993, EC 6.3.2.2). Catalysed by glutamate---cysteine ligase: A0O21_08300.
- O-Succinyl-L-homoserine => L-Homocysteine. O-Succinyl-L-homoserine + Hydrogen sulfide <=> L-Homocysteine + Succinate (R01288, EC 2.5.1.48). Catalysed by cystathionine gamma-synthase: A0O21_01695.
- L-Cysteine <=> Pyruvate. L-Cysteine + H2O <=> Hydrogen sulfide + Pyruvate + Ammonia (R00782, EC 4.4.1.13). Catalysed by cysteine-S-conjugate beta-lyase: A0O21_01700, A0O21_01775.
- Mercaptopyruvate => 3-Mercaptolactate. 3-Mercaptolactate + NAD+ <=> Mercaptopyruvate + NADH + H+ (R03104, EC 1.1.1.27). Catalysed by L-lactate dehydrogenase: A0O21_04690.
- L-Cysteine <=> D-Cysteine (R00903, EC 5.1.1.10). Catalysed by amino-acid racemase: A0O21_10005.
- L-Cystine => Thiocysteine. L-Cystine + H2O <=> Pyruvate + Ammonia + Thiocysteine (R02408, EC 4.4.1.13). Catalysed by cysteine-S-conjugate beta-lyase: A0O21_01700, A0O21_01775.
- O-Phospho-L-serine <=> 3-Phosphonooxypyruvate. O-Phospho-L-serine + 2-Oxoglutarate <=> 3-Phosphonooxypyruvate + L-Glutamate (R04173, EC 2.6.1.52). Catalysed by phosphoserine aminotransferase: A0O21_01830.
- 3-Phosphonooxypyruvate <=> 3-Phospho-D-glycerate. 3-Phospho-D-glycerate + NAD+ <=> 3-Phosphonooxypyruvate + NADH + H+ (R01513, EC 1.1.1.95). Catalysed by D-3-phosphoglycerate dehydrogenase / 2-oxoglutarate reductase: A0O21_01840.
- O-Phospho-L-serine => L-Cysteine. O-Phospho-L-serine + Hydrogen sulfide <=> L-Cysteine + Orthophosphate (R07274, EC 2.5.1.47). Catalysed by cysteine synthase: A0O21_02345, A0O21_07170.
- L-Methionine S-oxide => L-Methionine. L-Methionine + Thioredoxin disulfide + H2O <=> L-Methionine S-oxide + Thioredoxin (R02025, EC 1.8.4.14). Catalysed by L-methionine (R)-S-oxide reductase: A0O21_06180.

Modules complete in this genome:
- Cysteine biosynthesis, serine => cysteine (M00021)
